Nicotinate and nicotinamide metabolism - Andreesenella formicacetica
KEGG pathway cfm00760
Organism: Andreesenella formicacetica (Prokaryotes > Bacteria > Clostridia > Andreesenella)
Derived from the reference map by orthology, which does not show that the pathway is active here.
Class: Metabolism > Metabolism of cofactors and vitamins

NAD biosynthesis, aspartate => quinolinate => NAD (module M00115, complete in this genome):
1. L-Aspartate => Iminoaspartate. L-Aspartate + Oxygen <=> Iminoaspartate + Hydrogen peroxide (R00481, EC 1.4.3.16). Catalysed by L-aspartate oxidase: BJL90_05655.
2. Iminoaspartate => Quinolinate. Quinolinate + 2 H2O + Orthophosphate <=> Iminoaspartate + Glycerone phosphate (R04292, EC 2.5.1.72). Catalysed by quinolinate synthase: BJL90_05650.
3. Quinolinate => Nicotinate D-ribonucleotide. Nicotinate D-ribonucleotide + Diphosphate + CO2 <=> Quinolinate + 5-Phospho-alpha-D-ribose 1-diphosphate (R03348, EC 2.4.2.19). Catalysed by nicotinate-nucleotide pyrophosphorylase (carboxylating): BJL90_05660.
4. Nicotinate D-ribonucleotide <=> Deamino-NAD+. ATP + Nicotinate D-ribonucleotide <=> Diphosphate + Deamino-NAD+ (R03005, EC 2.7.7.18). Catalysed by nicotinate-nucleotide adenylyltransferase: BJL90_14020.
5. Deamino-NAD+ => NAD+. ATP + Deamino-NAD+ + Ammonia <=> AMP + Diphosphate + NAD+ (R00189, EC 6.3.1.5). Catalysed by NAD+ synthase: BJL90_13750. Alternatively: ATP + Deamino-NAD+ + L-Glutamine + H2O <=> AMP + Diphosphate + NAD+ + L-Glutamate (R00257, EC 6.3.5.1). Catalysed by NAD+ synthase (glutamine-hydrolysing): BJL90_00320.

Further reactions:
  Nicotinate D-ribonucleotide <=> Nicotinate. Nicotinate D-ribonucleotide + Diphosphate + ADP + Orthophosphate <=> Nicotinate + 5-Phospho-alpha-D-ribose 1-diphosphate + ATP + H2O + H+ (R01724, EC 6.3.4.21). Catalysed by nicotinate phosphoribosyltransferase: BJL90_05970.
  Nicotinate D-ribonucleotide => Nicotinate D-ribonucleoside. Nicotinate D-ribonucleotide + H2O <=> Nicotinate D-ribonucleoside + Orthophosphate (R03346, EC 3.1.3.5). Catalysed by 5'/3'-nucleotidase: BJL90_16150.
  Nicotinate D-ribonucleoside <=> Nicotinate. Nicotinate D-ribonucleoside + Orthophosphate <=> Nicotinate + alpha-D-Ribose 1-phosphate + H+ (R02295, EC 2.4.2.1). Catalysed by purine-nucleoside phosphorylase: BJL90_15275, BJL90_15280.
  Nicotinamide D-ribonucleotide <=> NAD+. ATP + Nicotinamide D-ribonucleotide <=> Diphosphate + NAD+ (R00137, EC 2.7.7.18). Catalysed by nicotinate-nucleotide adenylyltransferase: BJL90_14020.
  NAD+ => NADP+. ATP + NAD+ <=> ADP + NADP+ (R00104, EC 2.7.1.23). Catalysed by NAD+ kinase: BJL90_12550.
  Nicotinamide D-ribonucleotide => Nicotinamide-beta-riboside. Nicotinamide D-ribonucleotide + H2O <=> Nicotinamide-beta-riboside + Orthophosphate (R02323, EC 3.1.3.5). Catalysed by 5'/3'-nucleotidase: BJL90_16150.
  Nicotinamide-beta-riboside <=> Nicotinamide. Nicotinamide-beta-riboside + Orthophosphate <=> Nicotinamide + alpha-D-Ribose 1-phosphate (R02294, EC 2.4.2.1). Catalysed by purine-nucleoside phosphorylase: BJL90_15275, BJL90_15280.

Modules complete in this genome:
  NAD biosynthesis, aspartate => quinolinate => NAD (M00115)
